Organism: Prunus persica
Source: PlantRegMap
Method: promoter scan with the factor's binding motif, no further support

Genes with the motif in their promoter (241):
Prupe.1G005200, Prupe.1G017800, Prupe.1G026600, Prupe.1G052000, Prupe.1G055400, Prupe.1G059400, Prupe.1G079200, Prupe.1G084700, Prupe.1G090000, Prupe.1G093700, Prupe.1G097200, Prupe.1G107900, Prupe.1G115000, Prupe.1G132900, Prupe.1G144200, Prupe.1G147200, Prupe.1G152100, Prupe.1G152300, Prupe.1G155500, Prupe.1G155800, Prupe.1G156700, Prupe.1G159900, Prupe.1G165900, Prupe.1G168000, Prupe.1G168700,
Prupe.1G184000, Prupe.1G189300, Prupe.1G192100, Prupe.1G193600, Prupe.1G198200, Prupe.1G199700, Prupe.1G202200, Prupe.1G204400, Prupe.1G206100, Prupe.1G207600, Prupe.1G210400, Prupe.1G214200, Prupe.1G228800, Prupe.1G238100, Prupe.1G252400, Prupe.1G253500, Prupe.1G253600, Prupe.1G274100, Prupe.1G294300, Prupe.1G307000, Prupe.1G307100, Prupe.1G311300, Prupe.1G324500, Prupe.1G330800, Prupe.1G336900,
Prupe.1G348000, Prupe.1G359000, Prupe.1G373000, Prupe.1G390500, Prupe.1G422300, Prupe.1G443200, Prupe.1G450400, Prupe.1G453700, Prupe.1G456100, Prupe.1G481200, Prupe.1G494400, Prupe.1G498000, Prupe.1G508800, Prupe.1G516700, Prupe.1G528700, Prupe.1G543500, Prupe.1G548900, Prupe.1G552200, Prupe.1G568400, Prupe.2G006500, Prupe.2G029700, Prupe.2G035900, Prupe.2G049600, Prupe.2G088600, Prupe.2G096700,
Prupe.2G105400, Prupe.2G105700, Prupe.2G124200, Prupe.2G153100, Prupe.2G184300, Prupe.2G188000, Prupe.2G216100, Prupe.2G216900, Prupe.2G222900, Prupe.2G223200, Prupe.2G232100, Prupe.2G235400, Prupe.2G249900, Prupe.2G252600, Prupe.2G277600, Prupe.2G281700, Prupe.2G290300, Prupe.3G026000, Prupe.3G054100, Prupe.3G069600, Prupe.3G073100, Prupe.3G082900, Prupe.3G095700, Prupe.3G125800, Prupe.3G133800,
Prupe.3G136900, Prupe.3G147400, Prupe.3G160200, Prupe.3G167300, Prupe.3G189600, Prupe.3G202700, Prupe.3G202800, Prupe.3G214900, Prupe.3G224200, Prupe.3G226100, Prupe.3G280100, Prupe.3G293500, Prupe.3G293600, Prupe.3G302000, Prupe.4G004200, Prupe.4G010700, Prupe.4G028600, Prupe.4G031800, Prupe.4G049900, Prupe.4G050700, Prupe.4G059800, Prupe.4G065500, Prupe.4G105500, Prupe.4G114500, Prupe.4G157100,
Prupe.4G158500, Prupe.4G188100, Prupe.4G205100, Prupe.4G218900, Prupe.4G224300, Prupe.4G277000, Prupe.4G280800, Prupe.4G288500, Prupe.4G289100, Prupe.5G009700, Prupe.5G015100, Prupe.5G027400, Prupe.5G036500, Prupe.5G055600, Prupe.5G063500, Prupe.5G065300, Prupe.5G102200, Prupe.5G103400, Prupe.5G106200, Prupe.5G125100, Prupe.5G127500, Prupe.5G145200, Prupe.5G167600, Prupe.5G167800, Prupe.5G170300,
Prupe.5G185000, Prupe.5G187600, Prupe.5G196100, Prupe.5G197200, Prupe.5G212900, Prupe.5G217600, Prupe.5G241500, Prupe.6G006700, Prupe.6G032600, Prupe.6G038400, Prupe.6G038500, Prupe.6G043300, Prupe.6G055100, Prupe.6G065300, Prupe.6G080200, Prupe.6G081700, Prupe.6G084800, Prupe.6G110800, Prupe.6G118400, Prupe.6G168600, Prupe.6G174400, Prupe.6G205500, Prupe.6G212000, Prupe.6G213400, Prupe.6G219700,
Prupe.6G219800, Prupe.6G225400, Prupe.6G246200, Prupe.6G247300, Prupe.6G250100, Prupe.6G253600, Prupe.6G272400, Prupe.6G281600, Prupe.6G323400, Prupe.6G327200, Prupe.6G344100, Prupe.6G357900, Prupe.6G359200, Prupe.7G024700, Prupe.7G043700, Prupe.7G048900, Prupe.7G058400, Prupe.7G079300, Prupe.7G080700, Prupe.7G109700, Prupe.7G109800, Prupe.7G111400, Prupe.7G114000, Prupe.7G127300, Prupe.7G131400,
Prupe.7G133500, Prupe.7G133600, Prupe.7G141100, Prupe.7G145600, Prupe.7G157200, Prupe.7G164800, Prupe.7G175900, Prupe.7G180800, Prupe.7G193500, Prupe.7G199000, Prupe.7G203900, Prupe.7G217200, Prupe.7G218000, Prupe.7G233900, Prupe.7G257700, Prupe.8G008300, Prupe.8G011300, Prupe.8G021300, Prupe.8G036600, Prupe.8G045700, Prupe.8G047200, Prupe.8G047400, Prupe.8G055000, Prupe.8G059400, Prupe.8G079200,
Prupe.8G084100, Prupe.8G092600, Prupe.8G102400, Prupe.8G117000, Prupe.8G131100, Prupe.8G140600, Prupe.8G152700, Prupe.8G160900, Prupe.8G190400, Prupe.8G190900, Prupe.8G222200, Prupe.8G231200, Prupe.8G238000, Prupe.8G252500, Prupe.8G255400, Prupe.8G260400

Regulon: Prupe.2G134900 targets
